MapMan bin: RNA biosynthesis > transcriptional regulation > transcriptional repression
Species: Hordeum vulgare
Database: MapMan bin assignment (PLAZA 5.0)
Identifier: 15.5.51
Parent bin: RNA biosynthesis > transcriptional regulation
Child terms with annotated genes: RNA biosynthesis > transcriptional regulation > transcriptional repression > transcriptional co-repressor (TPL/TPR) (3); RNA biosynthesis > transcriptional regulation > transcriptional repression > transcriptional co-repressor (ECAP) (2); RNA biosynthesis > transcriptional regulation > transcriptional repression > transcriptional co-repressor (AFP/NINJA) (4); RNA biosynthesis > transcriptional regulation > transcriptional repression > transcriptional repressor (TIE/SPL) (6); RNA biosynthesis > transcriptional regulation > transcriptional repression > transcriptional repressor (NF-X1) (4); RNA biosynthesis > transcriptional regulation > transcriptional repression > LEUNIG-SEUSS repressor complex (10)

RNA biosynthesis > transcriptional regulation > transcriptional repression > transcriptional co-repressor (TPL/TPR) (3):
Horvu_MOREX_3H01G231300 Horvu_MOREX_4H01G347400 Horvu_MOREX_7H01G386000

RNA biosynthesis > transcriptional regulation > transcriptional repression > transcriptional co-repressor (ECAP) (2):
Horvu_MOREX_7H01G463400, Horvu_MOREX_7H01G673500

RNA biosynthesis > transcriptional regulation > transcriptional repression > transcriptional co-repressor (AFP/NINJA) (4):
- Horvu_MOREX_1H01G555000
- Horvu_MOREX_2H01G219100
- Horvu_MOREX_4H01G385400
- Horvu_MOREX_4H01G385800

RNA biosynthesis > transcriptional regulation > transcriptional repression > transcriptional repressor (TIE/SPL) (6):
- Horvu_MOREX_1H01G419200
- Horvu_MOREX_1H01G555300
- Horvu_MOREX_3H01G183400
- Horvu_MOREX_3H01G202500
- Horvu_MOREX_3H01G368400
- Horvu_MOREX_5H01G434900

RNA biosynthesis > transcriptional regulation > transcriptional repression > transcriptional repressor (NF-X1) (4):
- Horvu_MOREX_3H01G165100
- Horvu_MOREX_7H01G297700
- Horvu_MOREX_7H01G692600
- Horvu_MOREX_7H01G695200

RNA biosynthesis > transcriptional regulation > transcriptional repression > LEUNIG-SEUSS repressor complex (10):
- Horvu_MOREX_7H01G052100
- Horvu_MOREX_7H01G697400
- Horvu_MOREX_5H01G753600
- Horvu_MOREX_7H01G160700
- Horvu_MOREX_6H01G569200
- Horvu_MOREX_3H01G313500
- Horvu_MOREX_4H01G111900
- Horvu_MOREX_3H01G314100
- Horvu_MOREX_3H01G149000
- Horvu_MOREX_4H01G111800
